Target: ZNF862
Organism: Homo sapiens
Evidence: text mining, prediction, high-throughput screens or automatic expansion of pathway diagrams; not curated as such by hand
Identifier: O60290
Protein name: Zinc finger protein 862

Text-mined or predicted regulation:
1. Transcription factors without a cited paper, each regulates transcription of ZNF862: CTCF, E2F4, EGR1, ETS1, FOS, FOXA1, HNF4A, MITF, STAT1, TFAP2C, ZNF263 [PAZAR, DoRothEA confidence D]; STAT2 [ARACNe-GTEx, ReMap, DoRothEA confidence C]; THAP11 [ReMap, DoRothEA confidence D]

Intercellular roles and location: intracellular, transmembrane